Organism: Haloferax volcanii DS2, genome GCF_000025685.1 (Euryarchaeota); 10 of 16 orthologous groups of one pathway present.

- GltA, Citrate synthase (COG0372; EC 2.3.3.16): HVO_RS06950 (WP_004044456.1, 379 aa)
  oxaloacetate + acetyl-CoA + H2O = citrate + CoA + H(+)
- AcnA, Aconitase A (COG1048; EC 4.2.1.3): HVO_RS07305 (WP_004044390.1, 938 aa), HVO_RS14080 (WP_004041835.1, 654 aa)
  citrate = D-threo-isocitrate
- Icd, Isocitrate dehydrogenase (COG0538; EC 1.1.1.42): HVO_RS17200 (WP_004042658.1, 419 aa)
  D-threo-isocitrate + NADP(+) = 2-oxoglutarate + CO2 + NADPH
- LeuB, Isocitrate dehydrogenase (COG0473; EC 1.1.1.42): HVO_RS11950 (WP_004043433.1, 324 aa)
  D-threo-isocitrate + NADP(+) = 2-oxoglutarate + CO2 + NADPH
- SucD, Succinyl-CoA synthetase, alpha subunit (COG0074; EC 6.2.1.5): HVO_RS16580 (WP_004042381.1, 289 aa)
  succinate + ATP + CoA = succinyl-CoA + ADP + phosphate
- SucC, Succinyl-CoA synthetase, beta subunit (COG0045; EC 6.2.1.5): HVO_RS16585 (WP_004042383.1, 381 aa)
  succinate + ATP + CoA = succinyl-CoA + ADP + phosphate
- SdhA, Succinate dehydrogenase, flavoprotein subunit (COG1053; EC 1.3.5.1): HVO_RS04420 (WP_004040933.1, 477 aa), HVO_RS18280 (WP_004043050.1, 615 aa)
  a quinone + succinate = fumarate + a quinol
- SdhB/FrdB, Succinate dehydrogenase, Fe-S protein subunit (COG0479; EC 1.3.5.1): HVO_RS18285 (WP_004043051.1, 293 aa)
  a quinone + succinate = fumarate + a quinol
- FumC, Fumarase hydratase, class II (COG0114; EC 4.2.1.2): HVO_RS18730 (WP_004044718.1, 469 aa)
  (S)-malate = fumarate + H2O
- Mdh, Malate dehydrogenase (COG0039; EC 1.1.1.37): HVO_RS05745 (WP_004045328.1, 320 aa), HVO_RS19255 (WP_004044925.1, 304 aa)
  (S)-malate + NAD(+) = oxaloacetate + NADH + H(+)
Not found in this genome: AcnB (COG1049), IcdM (COG2838), SucA (COG0567), TtdA (COG1951), FumA (COG1838), AllD (COG2055)

Pathway or system: TCA cycle.
